Organism: Peteryoungia glycinendophytica. Proteins placed by automatic annotation (unreviewed entries).

Sub-pathway: D-ribose 5-phosphate from D-ribulose 5-phosphate (non-oxidative stage)
Step 1 of 1: ribose-5-phosphate isomerase (EC 5.3.1.6). Genes: rpiA (FJQ55_11165, A0A504U9Z3)
  aldehydo-D-ribose 5-phosphate = D-ribulose 5-phosphate [RHEA:14657]

Sub-pathway: D-glyceraldehyde 3-phosphate and beta-D-fructose 6-phosphate from D-ribose 5-phosphate and D-xylulose 5-phosphate (non-oxidative stage)
Step 2 of 3: transaldolase (EC 2.2.1.2). Genes: tal (FJQ55_17700, A0A504UI80)
  D-sedoheptulose 7-phosphate + D-glyceraldehyde 3-phosphate = D-erythrose 4-phosphate + beta-D-fructose 6-phosphate [RHEA:17053]

Sub-pathway: D-ribulose 5-phosphate from D-glucose 6-phosphate (oxidative stage)
Step 1 of 3: glucose-6-phosphate dehydrogenase (NADP(+)) (EC 1.1.1.49); glucose-6-phosphate dehydrogenase [NAD(P)(+)] (EC 1.1.1.363). Genes: zwf (FJQ55_03105, A0A504U643)
  D-glucose 6-phosphate + NADP(+) = 6-phospho-D-glucono-1,5-lactone + NADPH + H(+) [RHEA:15841]
Step 2 of 3: 6-phosphogluconolactonase (EC 3.1.1.31). Genes: pgl (FJQ55_03100, A0A504U4K0)
  6-phospho-D-glucono-1,5-lactone + H2O = 6-phospho-D-gluconate + H(+) [RHEA:12556]
Step 3 of 3: phosphogluconate dehydrogenase (NADP(+)-dependent, decarboxylating) (EC 1.1.1.44). Genes: gndA (FJQ55_10560, A0A504UWT9)
  6-phospho-D-gluconate + NADP(+) = D-ribulose 5-phosphate + CO2 + NADPH [RHEA:10116]

Pathway: pentose phosphate pathway (carbohydrate degradation) in Peteryoungia glycinendophytica.
